Organism: Porphyromonas somerae. Proteins placed by automatic annotation (unreviewed entries).

Sub-pathway: glycine from L-serine
Step 1 of 1: glycine hydroxymethyltransferase (EC 2.1.2.1). Genes: glyA (HMPREF3185_01945, A0A134B0R4)
  (6R)-5,10-methylene-5,6,7,8-tetrahydrofolate + glycine + H2O = (6S)-5,6,7,8-tetrahydrofolate + L-serine [RHEA:15481]

Pathway: glycine biosynthesis (amino-acid biosynthesis) in Porphyromonas somerae.
